Respiratory complex III (cytochrome b-c1) in Ricinus communis

Organism: Ricinus communis. PlantSEED functional roles with their genes and reactions; genes were assigned by protein similarity to curated Arabidopsis enzymes.

Putative ubiquinol-cytochrome c reductase complex core protein I (subunit COR1)
  genes: 29912.m005353, 30146.m003490
  4 H+ [inside] + 2 Cytochrome c3+ [inside] + Ubiquinol-8 [inside] <=> 4 H+ [outside] + 2 Cytochrome c2+ [inside] + Ubiquinone-8 [inside]
Putative ubiquinol-cytochrome c reductase complex core protein II (subunit COR2)
  genes: 29630.m000808
  4 H+ [inside] + 2 Cytochrome c3+ [inside] + Ubiquinol-8 [inside] <=> 4 H+ [outside] + 2 Cytochrome c2+ [inside] + Ubiquinone-8 [inside]
Ubiquinol--cytochrome c reductase, cytochrome B subunit (EC 1.10.2.2)
  genes: 44144.m000044, 45011.m000028
  4 H+ [inside] + 2 Cytochrome c3+ [inside] + Ubiquinol-8 [inside] <=> 4 H+ [outside] + 2 Cytochrome c2+ [inside] + Ubiquinone-8 [inside]
Ubiquinol-cytochrome C reductase iron-sulfur subunit (EC 1.10.2.2)
  genes: 30131.m006970, 30128.m008561
  4 H+ [inside] + 2 Cytochrome c3+ [inside] + Ubiquinol-8 [inside] <=> 4 H+ [outside] + 2 Cytochrome c2+ [inside] + Ubiquinone-8 [inside]
Ubiquinol-cytochrome c reductase complex subunit 6 (hinge protein)
  genes: 29576.m000235, 29576.m000232
  4 H+ [inside] + 2 Cytochrome c3+ [inside] + Ubiquinol-8 [inside] <=> 4 H+ [outside] + 2 Cytochrome c2+ [inside] + Ubiquinone-8 [inside]
Ubiquinol-cytochrome c reductase complex subunit 7
  genes: 29848.m004671
  4 H+ [inside] + 2 Cytochrome c3+ [inside] + Ubiquinol-8 [inside] <=> 4 H+ [outside] + 2 Cytochrome c2+ [inside] + Ubiquinone-8 [inside]
Ubiquinol-cytochrome c reductase complex subunit 8 (ubiquinone-binding protein QP-C)
  genes: 29945.m000087
  4 H+ [inside] + 2 Cytochrome c3+ [inside] + Ubiquinol-8 [inside] <=> 4 H+ [outside] + 2 Cytochrome c2+ [inside] + Ubiquinone-8 [inside]
Ubiquinol-cytochrome c reductase complex subunit 9
  genes: 29625.m000708
  4 H+ [inside] + 2 Cytochrome c3+ [inside] + Ubiquinol-8 [inside] <=> 4 H+ [outside] + 2 Cytochrome c2+ [inside] + Ubiquinone-8 [inside]
ubiquinol cytochrome C oxidoreductase, cytochrome C1 subunit
  genes: 29841.m002789, 30190.m010975
  4 H+ [inside] + 2 Cytochrome c3+ [inside] + Ubiquinol-8 [inside] <=> 4 H+ [outside] + 2 Cytochrome c2+ [inside] + Ubiquinone-8 [inside]

Class: Energy